Vesicle trafficking > post-Golgi trafficking > vesicle tethering > TRAPP-II complex-specific components > component TRAPPC13
Tripterygium wilfordii, MapMan bin assignment (PLAZA 5.0)

Identifier: 22.3.4.6.4
Parent bin: Vesicle trafficking > post-Golgi trafficking > vesicle tethering > TRAPP-II complex-specific components

Genes assigned to this bin (2):
- TWI38G1702
- TWI63G1670
